Paraburkholderia_fungorum_MAG_01_testmultiplegenomes (TheMEMOLab/SalmonMicrobialGenomeAtlas_SMGA), a genome-scale metabolic model of Paraburkholderia fungorum: subsystems with one or two reactions
The model file names no subsystems; reactions are grouped by the subsystem or pathway that their identifiers have in BiGG, VMH, KEGG or MetaCyc, so a group may be only a fragment of its pathway.

- H2O + Diphosphate => H+ + 2 Phosphate in the cytosol. diphosphate phosphohydrolase (EC 3.6.1.1), encoded by Paraburkholderia_fungorum_MAG_01__testmultiplegenomes.RAST.CDS.781.
Subsystem: (aminomethyl)phosphonate degradation

- H+ + NAD+ + 2 Fe2+ <=> NADH + 2 Iron (Fe3+) in the cytosol. Fe2 plus NAD plus oxidoreductase (EC 1.16.1.7), encoded by unknown gene.
Subsystem: iron reduction and absorption

- H+ + Bicarbonate <=> H2O + CO2 in the cytosol. carbonate hydro lyase carbon dioxide forming (EC 4.2.1.1), encoded by Paraburkholderia_fungorum_MAG_01__testmultiplegenomes.RAST.CDS.2449 or Paraburkholderia_fungorum_MAG_01__testmultiplegenomes.RAST.CDS.637.
- 2 H+ + cbmt => CO2 + Ammonium in the cytosol. carbamate hydro lyase (EC 3.5.1.110, 4.2.1.104), encoded by unknown gene.
Subsystem: Nitrogen metabolism

- O2 + Hydrogen peroxide => 2 H+ + 2 Superoxide anion in the cytosol. superoxide superoxide oxidoreductase (EC 1.15.1.1), encoded by Paraburkholderia_fungorum_MAG_01__testmultiplegenomes.RAST.CDS.723 or Paraburkholderia_fungorum_MAG_01__testmultiplegenomes.RAST.CDS.611.
Subsystem: superoxide radicals degradation

- H+ + FAD + Succinate => Fumarate + FADH2 in the cytosol. Succinate acceptor oxidoreductase (EC 1.3.99.1), encoded by Paraburkholderia_fungorum_MAG_01__testmultiplegenomes.RAST.CDS.1953 or Paraburkholderia_fungorum_MAG_01__testmultiplegenomes.RAST.CDS.1954.
Subsystem: Carbon fixation pathways in prokaryotes

- H+ + L-Lysine => CO2 + 1,5-Diaminopentane in the cytosol. L lysine carboxy lyase cadaverine forming (EC 4.1.1.18), encoded by Paraburkholderia_fungorum_MAG_01__testmultiplegenomes.RAST.CDS.725.
- 6-Amino-2-oxohexanoate => H2O + H+ + Delta1-Piperideine-2-carboxylate in the cytosol. R04175, encoded by unknown gene.
Subsystem: Lysine degradation

- NADP+ + D-Glucose 6-phosphate => H+ + NADPH + 6-phospho-D-glucono-1,5-lactone in the cytosol. D glucose 6 phosphate NADP plus 1 oxidoreductase (EC 1.1.1.363, 1.1.1.49), encoded by Paraburkholderia_fungorum_MAG_01__testmultiplegenomes.RAST.CDS.730 or Paraburkholderia_fungorum_MAG_01__testmultiplegenomes.RAST.CDS.1589.
Subsystem: pentose phosphate pathway (oxidative branch) I

- UDPglucose + D-Glucose 6-phosphate <=> UDP + Alpha,alpha'-Trehalose 6-phosphate in the cytosol. UDP glucose D glucose 6 phosphate 1 alpha D glucosyltransferase (EC 2.4.1.15), encoded by Paraburkholderia_fungorum_MAG_01__testmultiplegenomes.RAST.CDS.456.
Subsystem: trehalose biosynthesis I

- ATP + CoA + Propionate (n-C3:0) => H+ + Diphosphate + AMP + Propanoyl-CoA in the cytosol. Propanoate CoA ligase AMP forming (EC 6.2.1.1, 6.2.1.17), encoded by Paraburkholderia_fungorum_MAG_01__testmultiplegenomes.RAST.CDS.178.
Subsystem: beta-alanine biosynthesis II

- Phosphoenolpyruvate + Dihydroxyacetone <=> Pyruvate + Dihydroxyacetone phosphate in the cytosol. Phosphoenolpyruvate glycerone phosphotransferase (EC 2.7.1.121), encoded by Paraburkholderia_fungorum_MAG_01__testmultiplegenomes.RAST.CDS.2381 or Paraburkholderia_fungorum_MAG_01__testmultiplegenomes.RAST.CDS.2348.
Subsystem: glycerol degradation V

- D-Fructose 6-phosphate + Glyceraldehyde 3-phosphate <=> D-Erythrose 4-phosphate + D-Xylulose 5-phosphate in the cytosol. D Fructose 6 phosphate D glyceraldehyde 3 phosphate glycolaldehyde transferase (EC 2.2.1.1), encoded by Paraburkholderia_fungorum_MAG_01__testmultiplegenomes.RAST.CDS.2051.
- Sedoheptulose 1,7-bisphosphate <=> Dihydroxyacetone phosphate + D-Erythrose 4-phosphate in the cytosol. Sedoheptulose 1 7 bisphosphate D glyceraldehyde 3 phosphate lyase (EC 4.1.2.-, 4.1.2.13), encoded by Paraburkholderia_fungorum_MAG_01__testmultiplegenomes.RAST.CDS.2180.
Subsystem: Carbon fixation in photosynthetic organisms

- 2-Oxoglutarate + D-Alanine <=> Pyruvate + D-Glutamate in the cytosol. D Alanine 2 oxoglutarate aminotransferase (EC 2.6.1.21), encoded by Paraburkholderia_fungorum_MAG_01__testmultiplegenomes.RAST.CDS.2412.
Subsystem: D-Alanine metabolism

- ATP + CoA + Acetoacetate => H+ + Diphosphate + AMP + Acetoacetyl-CoA in the cytosol. Acetoacetate CoA ligase AMP forming (EC 6.2.1.16), encoded by Paraburkholderia_fungorum_MAG_01__testmultiplegenomes.RAST.CDS.1070 or Paraburkholderia_fungorum_MAG_01__testmultiplegenomes.RAST.CDS.593 or Paraburkholderia_fungorum_MAG_01__testmultiplegenomes.RAST.CDS.1544 or Paraburkholderia_fungorum_MAG_01__testmultiplegenomes.RAST.CDS.1337.
Subsystem: Butanoate metabolism

- H+ + Fumarate + Acetoacetate <=> H2O + 4 Fumarylacetoacetate in the cytosol. 4 fumarylacetoacetate fumarylhydrolase (EC 3.7.1.2), encoded by Paraburkholderia_fungorum_MAG_01__testmultiplegenomes.RAST.CDS.2337 or Paraburkholderia_fungorum_MAG_01__testmultiplegenomes.RAST.CDS.340 or Paraburkholderia_fungorum_MAG_01__testmultiplegenomes.RAST.CDS.2430.
Subsystem: Tyrosine metabolism

- D-Arabinose 5-phosphate <=> D-Ribulose 5-phosphate in the cytosol. D arabinose 5 phosphate aldose ketose isomerase (EC 5.3.1.13), encoded by Paraburkholderia_fungorum_MAG_01__testmultiplegenomes.RAST.CDS.2312.
Subsystem: superpathway of (Kdo)2-lipid A biosynthesis

- O2 + 34dhb => 2 H+ + 3cmuc in the cytosol. Protocatechuate oxygen 3 4 oxidoreductase decyclizing (EC 1.13.11.3), encoded by Paraburkholderia_fungorum_MAG_01__testmultiplegenomes.RAST.CDS.1859 or Paraburkholderia_fungorum_MAG_01__testmultiplegenomes.RAST.CDS.1858.
- 5 H+ + Succinyl-CoA + 3-Oxoadipate <=> Succinate + 3-Oxoadipyl-CoA in the cytosol. Succinyl CoA 3 oxoadipate CoA transferase (EC 2.8.3.6), encoded by Paraburkholderia_fungorum_MAG_01__testmultiplegenomes.RAST.CDS.149 or Paraburkholderia_fungorum_MAG_01__testmultiplegenomes.RAST.CDS.150.
Subsystem: Benzoate degradation

- Pyruvate + L-Aspartate 4-semialdehyde => 2 H2O + H+ + 2,3-Dihydrodipicolinate in the cytosol. L Aspartate 4 semialdehyde hydro lyase adding pyruvate and cyclizing (EC 4.2.1.52), encoded by Paraburkholderia_fungorum_MAG_01__testmultiplegenomes.RAST.CDS.1232.
Subsystem: L-lysine biosynthesis I

- ATP + L-Alanine + UDP-N-acetylmuramate => H+ + ADP + Phosphate + UDP-N-acetylmuramoyl-L-alanine in the cytosol. UDP N acetylmuramate L alanine ligase ADP forming (EC 6.3.2.8), encoded by unknown gene.
- ATP + D-Glutamate + UDP-N-acetylmuramoyl-L-alanine => H+ + ADP + Phosphate + UDP-N-acetylmuramoyl-L-alanyl-D-glutamate in the cytosol. UDP N acetylmuramoyl L alanine D glutamate ligaseADP forming (EC 6.3.2.9), encoded by unknown gene.
Subsystem: D-Glutamine and D-glutamate metabolism

- L-Glutamate + L-3-Cyanoalanine <=> H2O + Gamma-Glutamyl-beta-cyanoalanine in the cytosol. 5 Glutamyl peptide amino acid 5 glutamyltransferase (EC 2.3.2.2), encoded by Paraburkholderia_fungorum_MAG_01__testmultiplegenomes.RAST.CDS.2133 or Paraburkholderia_fungorum_MAG_01__testmultiplegenomes.RAST.CDS.402.
Subsystem: Cyanoamino acid metabolism

- H+ + O2 + NADH + Vanillate => H2O + NAD+ + 34dhb + Formaldehyde in the cytosol. vanillate oxygen oxidoreductase demethylating (EC 1.14.13.82), encoded by Paraburkholderia_fungorum_MAG_01__testmultiplegenomes.RAST.CDS.2200.
Subsystem: Aminobenzoate degradation

- S-Adenosyl-L-methionine + Uroporphyrinogen III <=> H+ + S-Adenosyl-L-homocysteine + pre1 in the cytosol. S adenosyl L methionine uroporphyrinogen III C methyltransferase (EC 2.1.1.107), encoded by Paraburkholderia_fungorum_MAG_01__testmultiplegenomes.RAST.CDS.351.
- S-Adenosyl-L-methionine + pre1 <=> S-Adenosyl-L-homocysteine + Dihydrosirohydrochlorin in the cytosol. S adenosyl L methionine precorrin 1 C methyltransferase (EC 2.1.1.107), encoded by Paraburkholderia_fungorum_MAG_01__testmultiplegenomes.RAST.CDS.351.
Subsystem: adenosylcobalamin biosynthesis II (aerobic)

- Glycerol [cytosol] <=> Glycerol [extracellular space]. RXN0 1683cemaizeexpGLYCEROL, encoded by Paraburkholderia_fungorum_MAG_01__testmultiplegenomes.RAST.CDS.2124.
Subsystem: glycerol degradation I

- ATP + CoA + Tetradecanoate (n-C14:0) => H+ + Diphosphate + AMP + Tetradecanoyl-CoA (n-C14:0CoA) in the cytosol. acyl coenzyme A ligase (EC 6.2.1.3), encoded by Paraburkholderia_fungorum_MAG_01__testmultiplegenomes.RAST.CDS.1337 or Paraburkholderia_fungorum_MAG_01__testmultiplegenomes.RAST.CDS.1070 or Paraburkholderia_fungorum_MAG_01__testmultiplegenomes.RAST.CDS.1544 or Paraburkholderia_fungorum_MAG_01__testmultiplegenomes.RAST.CDS.593.
- ATP + CoA + Octadecanoate (n-C18:0) => H+ + Diphosphate + AMP + Stearoyl-CoA (n-C18:0CoA) in the cytosol. acyl coenzyme A ligase (EC 6.2.1.3), encoded by Paraburkholderia_fungorum_MAG_01__testmultiplegenomes.RAST.CDS.1544 or Paraburkholderia_fungorum_MAG_01__testmultiplegenomes.RAST.CDS.593 or Paraburkholderia_fungorum_MAG_01__testmultiplegenomes.RAST.CDS.1070 or Paraburkholderia_fungorum_MAG_01__testmultiplegenomes.RAST.CDS.1337.
Subsystem: long-chain fatty acid activation

- H2O + D-Alanyl-D-alanine => 2 D-Alanine in the cytosol. D Ala D Ala dipeptidase (EC 3.4.13.22, 3.4.17.14), encoded by unknown gene.
Subsystem: vancomycin resistance I

- 3hgcoa <=> Acetate + 7moonlcoa in the cytosol. 3 hydroxy 3 4 methylpent 3 en 1 ylglutaryl CoA acetate lyase 7 methyl 3 oxooct 6 enoyl CoA forming (EC 4.1.3.26, 4.1.3.4), encoded by Paraburkholderia_fungorum_MAG_01__testmultiplegenomes.RAST.CDS.11.
Subsystem: Geraniol degradation

- ATP + ACP + Decanoate (n-C10:0) => H+ + Diphosphate + AMP + Decanoyl-ACP (n-C10:0ACP) in the cytosol. acyl acyl carrier protein synthetase n C10 0 (EC 6.2.1.20), encoded by Paraburkholderia_fungorum_MAG_01__testmultiplegenomes.RAST.CDS.158 or (Paraburkholderia_fungorum_MAG_01__testmultiplegenomes.RAST.CDS.487 or Paraburkholderia_fungorum_MAG_01__testmultiplegenomes.RAST.CDS.1150 or Paraburkholderia_fungorum_MAG_01__testmultiplegenomes.RAST.CDS.1151).
Subsystem: 9-decynoate biosynthesis

- NAD+ + 2-Oxoglutarate + CoA => CO2 + NADH + Succinyl-CoA in the cytosol. 2 Oxoglutarate dehydrogenase complex (EC 1.2.1.M9, 1.2.4.2, 1.8.1.4), encoded by unknown gene.
Subsystem: superpathway of cytosolic glycolysis (plants), pyruvate dehydrogenase and TCA cycle

- ADP [cytosol] + Phosphate [cytosol] + 4 H+ [extracellular space] <=> ATP [cytosol] + H2O [cytosol] + 3 H+ [cytosol]. F1 ATPase (EC 3.6.3.14, 7.1.2.2), encoded by Paraburkholderia_fungorum_MAG_01__testmultiplegenomes.RAST.CDS.1331 or Paraburkholderia_fungorum_MAG_01__testmultiplegenomes.RAST.CDS.1330 or (Paraburkholderia_fungorum_MAG_01__testmultiplegenomes.RAST.CDS.1332 and Paraburkholderia_fungorum_MAG_01__testmultiplegenomes.RAST.CDS.1335 and Paraburkholderia_fungorum_MAG_01__testmultiplegenomes.RAST.CDS.1328 and Paraburkholderia_fungorum_MAG_01__testmultiplegenomes.RAST.CDS.1334 and Paraburkholderia_fungorum_MAG_01__testmultiplegenomes.RAST.CDS.1333 and Paraburkholderia_fungorum_MAG_01__testmultiplegenomes.RAST.CDS.1336) or Paraburkholderia_fungorum_MAG_01__testmultiplegenomes.RAST.CDS.1329.
Subsystem: ATP biosynthesis

- H+ + NADPH + 2,5-diketo-D-gluconate <=> NADP+ + 5-Dehydro-D-gluconate in the cytosol. 5 dehydro D gluconate NADP plus 2 oxidoreductase (EC 1.1.1.-, 1.1.1.215), encoded by Paraburkholderia_fungorum_MAG_01__testmultiplegenomes.RAST.CDS.508.
Subsystem: ketogluconate metabolism

- Glycerol 3-phosphate + Ubiquinone-8 => Dihydroxyacetone phosphate + Ubiquinol-8 in the cytosol. sn glycerol 3 phosphate ubiquinone 8 oxidoreductase (EC 1.1.5.3, 1.1.99.5), encoded by Paraburkholderia_fungorum_MAG_01__testmultiplegenomes.RAST.CDS.2127.
- Glycerol 3-phosphate + 2-Demethylmenaquinone 8 => Dihydroxyacetone phosphate + 2-Demethylmenaquinol 8 in the cytosol. anaerobic glycerol 3 phosphate dehydrogenase (EC 1.1.5.3, 1.1.99.5), encoded by Paraburkholderia_fungorum_MAG_01__testmultiplegenomes.RAST.CDS.2127.
Subsystem: glycerol-3-phosphate to cytochrome bo oxidase electron transfer

- 3 H+ + ADP-L-glycero-D-manno-heptose + KDO(2)-lipid (A) <=> ADP + Heptosyl-kdo2-lipidA in the cytosol. RXN0 5118c (EC 2.4.-.-), encoded by Paraburkholderia_fungorum_MAG_01__testmultiplegenomes.RAST.CDS.764.
- ADP-L-glycero-D-manno-heptose + Heptosyl-kdo2-lipidA <=> ADP + Heptosyl-heptosyl-kdo2-lipidA in the cytosol. RXN0 5061c (EC 2.-.-.-), encoded by Paraburkholderia_fungorum_MAG_01__testmultiplegenomes.RAST.CDS.2172.
Subsystem: Lipid A-core biosynthesis (E. coli K-12)

- H+ + NADH + Ubiquinone-8 => NAD+ + Ubiquinol-8 in the cytosol. dihydronicotinamide adenine dinucleotide coenzyme Q reductase (EC 1.6.5.2, 1.6.5.3, 1.6.5.9), encoded by Paraburkholderia_fungorum_MAG_01__testmultiplegenomes.RAST.CDS.1883.
- Succinate + Ubiquinone-8 => Fumarate + Ubiquinol-8 in the cytosol. fumarate reductase complex ie FRD involved in anaerobic respiration repressed in aerobic respiration (EC 1.3.5.1, 1.3.99.1), encoded by (Paraburkholderia_fungorum_MAG_01__testmultiplegenomes.RAST.CDS.1954 and Paraburkholderia_fungorum_MAG_01__testmultiplegenomes.RAST.CDS.1953) or Paraburkholderia_fungorum_MAG_01__testmultiplegenomes.RAST.CDS.1951 or Paraburkholderia_fungorum_MAG_01__testmultiplegenomes.RAST.CDS.1952.
Subsystem: aerobic respiration I (cytochrome c)

- Acetyl-CoA + Spermidine => H+ + CoA + N1-Acetylspermidine in the cytosol. SPERMACTRAN RXNc (EC 2.3.1.57), encoded by Paraburkholderia_fungorum_MAG_01__testmultiplegenomes.RAST.CDS.1022.
Subsystem: spermine and spermidine degradation I

- 2 H+ + 2-Methyl-4-amino-5-hydroxymethylpyrimidine diphosphate + 2-[(2R,5Z)-2-Carboxy-4-methylthiazol-5(2H)-ylidene]ethyl phosphate => Diphosphate + CO2 + Thiamin monophosphate in the cytosol. thiamin phosphate synthase (EC 2.5.1.3), encoded by Paraburkholderia_fungorum_MAG_01__testmultiplegenomes.RAST.CDS.1688.
Subsystem: thiamine diphosphate biosynthesis I (E. coli)

- Octanoyl-ACP (n-C8:0ACP) + Gcv-H <=> H+ + ACP + N(6)-octanoyl-L-lysine residue in the cytosol. octanoyl GcvH transferase (EC 2.3.1.181), encoded by Paraburkholderia_fungorum_MAG_01__testmultiplegenomes.RAST.CDS.2408.
Subsystem: lipoate biosynthesis and incorporation III (Bacillus)

- Hydrogen peroxide + 6-Amino-2-oxohexanoate => H2O + CO2 + 5-Aminopentanoate in the cytosol. RXN 8243c, encoded by unknown gene.
Subsystem: L-lysine degradation VII

- GTP + Mo-molybdopterin <=> Diphosphate + MGD in the cytosol. MobA (EC 2.7.7.77), encoded by Paraburkholderia_fungorum_MAG_01__testmultiplegenomes.RAST.CDS.503.
Subsystem: guanylyl molybdenum cofactor biosynthesis

- 2 H2O + H+ + 2-[(2R,5Z)-2-Carboxy-4-methylthiazol-5(2H)-ylidene]ethyl phosphate + C-terminal Gly-Gly residue => 1-deoxy-D-xylulose 5-phosphate + imogly + C-terminal Gly-NH-CH(2)-C(O)SH residue in the cytosol. thiazole synthase (EC 2.8.1.10), encoded by Paraburkholderia_fungorum_MAG_01__testmultiplegenomes.RAST.CDS.1687.
Subsystem: thiazole biosynthesis II (aerobic bacteria)

- L-Lysine + 8-Amino-7-oxononanoate <=> 7,8-Diaminononanoate + L 2 Aminoadipate 6 semialdehyde in the cytosol. L lysine 8 amino 7 oxononanoate aminotransferase (EC 2.6.1.105), encoded by Paraburkholderia_fungorum_MAG_01__testmultiplegenomes.RAST.CDS.4.
Subsystem: biotin biosynthesis II

- H+ + M02488 + Mo-molybdopterin <=> H2O + bis(molybdenum cofactor) in the cytosol. R_rxn41683, encoded by Paraburkholderia_fungorum_MAG_01__testmultiplegenomes.RAST.CDS.503.
- 2 GTP + bis(molybdenum cofactor) <=> 2 Diphosphate + bis(guanylyl molybdopterin) cofactor in the cytosol. R_rxn44539 (EC 2.7.7.77), encoded by Paraburkholderia_fungorum_MAG_01__testmultiplegenomes.RAST.CDS.503.
Subsystem: bis(guanylyl molybdenum cofactor) biosynthesis

- H2O + 2 Oxidized ferredoxin + Formyl-methanofurans <=> H+ + CO2 + 2 Reduced ferredoxin + Methanofurans in the cytosol. R_rxn46184 (EC 1.2.7.12), encoded by Paraburkholderia_fungorum_MAG_01__testmultiplegenomes.RAST.CDS.431.
Subsystem: methanogenesis from H2 and CO2

- Reduced FMN + DMAP <=> Phosphate + 3,3,4,5-tetramethyl-7-[(2S,3S,4R)-2,3,4-trihydroxy-5-(phosphonatooxy)pentyl]-2,3-dihydro-1H,7H-naphtho[1,8-fg]pteridine-9,11(8H,10H)-dione in the cytosol. R_rxn46694 (EC 2.5.1.129), encoded by Paraburkholderia_fungorum_MAG_01__testmultiplegenomes.RAST.CDS.1529 or Paraburkholderia_fungorum_MAG_01__testmultiplegenomes.RAST.CDS.1737.
Subsystem: prenylated FMNH2 biosynthesis